(R)-mevalonate degradation in Ancylomarina subtilis

Class: Metabolic intermediate metabolism. Proteins placed by automatic annotation (unreviewed entries).

Sub-pathway: (S)-3-hydroxy-3-methylglutaryl-CoA from (R)-mevalonate
Step 1 of 1: hydroxymethylglutaryl-CoA reductase (EC 1.1.1.88). Genes: EV201_2800 (A0A4V2FRZ8)
  (R)-mevalonate + 2 NAD(+) + CoA = (3S)-3-hydroxy-3-methylglutaryl-CoA + 2 NADH + 2 H(+) [RHEA:14833]
